Organism: Arachis duranensis

Inferred computationally, by protein orthology, from the curated rice pathway; names of forms and residue numbers follow that pathway's proteins.

Steps, following the curated links (steps without a link are placed after those that make their inputs):

Reaction 1: Phosphorylated BZR/BES transportd to the cytosol
phosphoprylated BZR/BES [nucleoplasm] -> phosphoprylated BZR/BES [cytosol]
Where:
  phosphoprylated BZR/BES = any of Homologues of Phospho BES, Homologues of Phospho BZR1
  Homologues of Phospho BES = any of phospho-Aradu.HM9E2, phospho-Aradu.LM21Q, phospho-Aradu.N2PLN, phospho-Aradu.NG8V7
  phospho-Aradu.HM9E2: with O-phospho-L-serine
  phospho-Aradu.LM21Q: with O-phospho-L-serine
  phospho-Aradu.N2PLN: with O-phospho-L-serine
  phospho-Aradu.NG8V7: with O-phospho-L-serine
  Homologues of Phospho BZR1 = any of phospho-Aradu.T7YJG, phospho-Aradu.QU0CV
  phospho-Aradu.T7YJG: with O-phospho-L-serine
  phospho-Aradu.QU0CV: with O-phospho-L-serine

Reaction 2: Phospho BZR/BES is dephosphorylated
phosphoprylated BZR/BES -> BZR/BES
Takes place in: nucleoplasm
Catalysed by: PP2A, phosphoprotein phosphatase activity (EC 3.1.3.55)
Where:
  BZR/BES = any of Homologues of BES like (LOC_Os07g39220), Homologues of BZR1 (LOC_Os01g10610)
  Homologues of BES like (LOC_Os07g39220) = any of Aradu.HM9E2, Aradu.LM21Q, Aradu.N2PLN, Aradu.NG8V7
  Homologues of BZR1 (LOC_Os01g10610) = any of Aradu.T7YJG, Aradu.QU0CV
  PP2A = any of Homologues of PP2A-Like (LOC_Os03g07150), Aradu.7GJ2C, Homologues of PP2A-like (LOC_Os02g13110), Aradu.KT4MN, Homologues of PP2A-like (LOC_Os10g33680), Homologues of PP2A1 (LOC_Os06g36770)
  Homologues of PP2A-Like (LOC_Os03g07150) = any of Aradu.IYZ9W, Aradu.1S2RL
  Homologues of PP2A-like (LOC_Os02g13110) = any of Aradu.CTE87, Aradu.RAZ0G
  Homologues of PP2A-like (LOC_Os10g33680) = any of Aradu.4RN5Y, Aradu.V6J08, Aradu.W7WN6, Aradu.349TN
  Homologues of PP2A1 (LOC_Os06g36770) = any of Aradu.PS85R, Aradu.V39AV
Leads to: step 3

Reaction 3: Transcription of LIC
Outputs: Aradu.XVI4W
Takes place in: nucleoplasm
Inhibited by: BZR/BES

Reaction 4: OsBSU is phosphorylated
Homologues of OsBSU (LOC_Os05g05240) -> Homologues of Phospho OsBSU
Takes place in: cytosol
Catalysed by: phosphorylated OsBSK [plasma membrane], protein serine/threonine kinase activity (EC 2.7.11.-)
Where:
  Homologues of OsBSU (LOC_Os05g05240) = any of Aradu.HP9LA, Aradu.AT3ZW
  Homologues of Phospho OsBSU = any of phospho-Aradu.HP9LA, phospho-Aradu.AT3ZW
  phospho-Aradu.HP9LA: with O-phospho-L-serine
  phospho-Aradu.AT3ZW: with O-phospho-L-serine
  phosphorylated OsBSK = any of phospho-Aradu.G3ADH, Homologues of Phospho BSK1
  phospho-Aradu.G3ADH: with O-phospho-L-serine
  Homologues of Phospho BSK1 = any of phospho-Aradu.70NX8, phospho-Aradu.D47XG
  phospho-Aradu.70NX8: with O-phospho-L-serine
  phospho-Aradu.D47XG: with O-phospho-L-serine

Reaction 5: phosphorylated BSU transported to nucleus
Homologues of Phospho OsBSU [cytosol] -> Homologues of Phospho OsBSU [nucleoplasm]

Reaction 6: 14-3-3 binds Phospho BKT1
14-3-3 + phospho-Aradu.KM1Q8 -> 14-3-3/Phospho BKI1 complex
Takes place in: cytosol
Where:
  14-3-3 = any of Aradu.G7CKS, Homologues of 14-3-3 (LOC_Os01g11110)
  Homologues of 14-3-3 (LOC_Os01g11110) = any of Aradu.4CR9A, Aradu.F1K6X, Aradu.H0SGA
  phospho-Aradu.KM1Q8: with O-phospho-L-serine
  14-3-3/Phospho BKI1 complex = complex of 14-3-3, phospho-Aradu.KM1Q8

Reaction 7: 14-3-3 retains Phospho BZR/BES in cytosol
14-3-3 + phosphoprylated BZR/BES -> 14-3-3/Phosphorylated BZR complex
Takes place in: cytosol
Inhibited by: 14-3-3/Phospho BKI1 complex
Where:
  14-3-3/Phosphorylated BZR complex = complex of 14-3-3, phosphoprylated BZR/BES

Reaction 8: Transcription of BZR
Outputs: BZR/BES
Takes place in: nucleoplasm

Reaction 9: transcription of ILI1
Outputs: Homologues of ILI (LOC_Os04g54900)
Takes place in: nucleoplasm
Positive regulators: BZR/BES
Inhibited by: Aradu.XVI4W
Where:
  Homologues of ILI (LOC_Os04g54900) = any of Aradu.CEP8H, Aradu.MXV1S, Aradu.JMP75, Aradu.277PJ, Aradu.94QSA, Aradu.K1HGS

Reaction 10: BZR recruits TPR
BZR/BES + TPL/TPR -> BZR/TPR
Takes place in: nucleoplasm
Where:
  TPL/TPR = any of Homologues of TPL/TPR1 (Os01g0254100), Aradu.B1CQK
  Homologues of TPL/TPR1 (Os01g0254100) = any of Aradu.C0FK0, Aradu.60XH7, Aradu.DG3NU
  BZR/TPR = complex of BZR/BES, TPL/TPR

Reaction 11: BZR interacts with PIF4
BZR/BES + Aradu.I92X3 -> BZR/PIF4
Takes place in: nucleoplasm
Where:
  BZR/PIF4 = complex of BZR/BES, Aradu.I92X3

Reaction 12: BIM1 like interacts with BZR
Homologues of BIM1 like + BZR/BES -> BZR/BIM1
Takes place in: nucleoplasm
Where:
  Homologues of BIM1 like = any of Aradu.TC25V, Aradu.5FE4Y, Aradu.76WTQ
  BZR/BIM1 = complex of Homologues of BIM1 like, BZR/BES

Reaction 13: Transcription of WRKY
Outputs: Homologues of WRKY 11 (LOC_Os01g436500)
Takes place in: nucleoplasm
Where:
  Homologues of WRKY 11 (LOC_Os01g436500) = any of Aradu.I8GKQ, Aradu.YCE11

Participating genes (45): Aradu.1S2RL, Aradu.277PJ, Aradu.349TN, Aradu.4CR9A, Aradu.4RN5Y, Aradu.5FE4Y, Aradu.60XH7, Aradu.70NX8, Aradu.76WTQ, Aradu.7GJ2C, Aradu.94QSA, Aradu.AT3ZW, Aradu.B1CQK, Aradu.C0FK0, Aradu.CEP8H, Aradu.CTE87, Aradu.D47XG, Aradu.DG3NU, Aradu.F1K6X, Aradu.G3ADH, Aradu.G7CKS, Aradu.H0SGA, Aradu.HM9E2, Aradu.HP9LA, Aradu.I8GKQ, Aradu.I92X3, Aradu.IYZ9W, Aradu.JMP75, Aradu.K1HGS, Aradu.KM1Q8, Aradu.KT4MN, Aradu.LM21Q, Aradu.MXV1S, Aradu.N2PLN, Aradu.NG8V7, Aradu.PS85R, Aradu.QU0CV, Aradu.RAZ0G, Aradu.T7YJG, Aradu.TC25V, Aradu.V39AV, Aradu.V6J08, Aradu.W7WN6, Aradu.XVI4W, Aradu.YCE11

Name of the pathway: Brassinosteroid signaling
Plant Reactome R-ADU-5632095; GO: brassinosteroid mediated signaling pathway (GO:0009742)

Part of: Hormone signaling, transport, and metabolism; Regulation of seed size